EMBL GEMs Chryseobacterium indologenes CI 885: Glycolysis / Gluconeogenesis
Organism: Chryseobacterium indologenes CI 885
21 reactions and 24 genes.
The model file names no subsystems; reactions are grouped by the subsystem or pathway that their identifiers have in BiGG, VMH, KEGG or MetaCyc, so a group may be only a fragment of its pathway.

1. Alcohol dehydrogenase (ethanol, NADP) (ALCD2y), EC 1.1.1.1, 1.1.1.184, 1.1.1.2
   Ethanol + NADP+ ⇌ Acetaldehyde + H+ + NADPH  (cytosol)
   Genes: WP_062697415.1

2. Enolase (ENO), EC 4.2.1.11
   D-Glycerate 2-phosphate ⇌ H2O + Phosphoenolpyruvate  (cytosol)
   Genes: WP_062700872.1

3. Pyruvate kinase (PYK), EC 2.7.1.40
   ADP + H+ + Phosphoenolpyruvate → ATP + Pyruvate  (cytosol)
   Genes: WP_062698561.1 or WP_062702383.1

4. Glucose-1-phosphatase (G1PPpp), EC 3.1.3.10
   D-Glucose 1-phosphate + H2O → D-Glucose + Phosphate  (periplasm)
   Genes: WP_062700111.1

5. Glycine-cleavage complex (GCCc), EC 1.8.1.4
   NAD+ + Dihydrolipolprotein → H+ + NADH + Lipoylprotein  (cytosol)
   Genes: WP_062700193.1

6. Phosphoglycerate mutase (PGM), EC 5.4.2.12
   D-Glycerate 2-phosphate ⇌ 3-Phospho-D-glycerate  (cytosol)
   Genes: WP_062698641.1 or WP_062699109.1 or WP_062702098.1

7. Phosphoglycerate kinase (PGK), EC 2.7.2.3
   3-Phospho-D-glycerate + ATP ⇌ 3-Phospho-D-glyceroyl phosphate + ADP  (cytosol)
   Genes: WP_062700684.1

8. Glyceraldehyde-3-phosphate dehydrogenase (GAPD), EC 1.2.1.59
   Glyceraldehyde 3-phosphate + NAD+ + Phosphate ⇌ 3-Phospho-D-glyceroyl phosphate + H+ + NADH  (cytosol)
   Genes: WP_062697648.1

9. Fructose 6-phosphate aldolase (F6PA), EC 4.1.2
   D-Fructose 6-phosphate ⇌ Dihydroxyacetone + Glyceraldehyde 3-phosphate  (cytosol)

10. Fructose-bisphosphate aldolase (FBA), EC 4.1.2.13
   D-Fructose 1,6-bisphosphate ⇌ Dihydroxyacetone phosphate + Glyceraldehyde 3-phosphate  (cytosol)
   Genes: WP_062700630.1

11. Triose-phosphate isomerase (TPI), EC 5.3.1.1
   Dihydroxyacetone phosphate ⇌ Glyceraldehyde 3-phosphate  (cytosol)
   Genes: WP_062696801.1 or WP_062700684.1

12. Fructose-bisphosphatase (FBP), EC 3.1.3.11
   D-Fructose 1,6-bisphosphate + H2O → D-Fructose 6-phosphate + Phosphate  (cytosol)
   Genes: WP_062696810.1

13. Phosphofructokinase (PFK), EC 2.7.1.11
   ATP + D-Fructose 6-phosphate → ADP + D-Fructose 1,6-bisphosphate + H+  (cytosol)
   Genes: WP_062696780.1 or WP_062697646.1

14. Glucose-6-phosphate isomerase (PGI), EC 5.3.1.9
   D-Glucose 6-phosphate ⇌ D-Fructose 6-phosphate  (cytosol)
   Genes: WP_062698737.1

15. Glucose-6-phosphate phosphatase (G6PP), EC 3.1.3.9
   D-Glucose 6-phosphate + H2O → D-Glucose + Phosphate  (cytosol)
   Genes: WP_062696078.1

16. Hexokinase (D-glucose:ATP) (HEX1), EC 2.7.1.2
   ATP + D-Glucose → ADP + D-Glucose 6-phosphate + H+  (cytosol)
   Genes: WP_062696655.1 or WP_062700286.1

17. 1,4-alpha-glucan branching enzyme (glycogen -> bglycogen) (GLBRAN2), EC 2.4.1.18
   Glycogen → Branching glycogen  (cytosol)
   Genes: WP_062700116.1

18. Glycogen debranching enzyme (bglycogen -> glycogen) (GLDBRAN2), EC 2.4.1.18
   Branching glycogen → Glycogen  (cytosol)

19. Glycogen phosphorylase (GLCP)
   Glycogen + Phosphate → D-Glucose 1-phosphate  (cytosol)
   Genes: WP_062700116.1 or WP_062701288.1

20. Glucose-1-phosphate adenylyltransferase (GLGC), EC 2.7.7.27
   ATP + D-Glucose 1-phosphate + H+ → ADPglucose + Diphosphate  (cytosol)
   Genes: WP_062700111.1

21. Glycogen synthase (ADPGlc) (GLCS1), EC 2.4.1.21
   ADPglucose → ADP + Glycogen + H+  (cytosol)
   Genes: WP_062700114.1 or WP_062701598.1